Biotin biosynthesis in Aquipseudomonas ullengensis

Class: Cofactor biosynthesis. Proteins placed by automatic annotation (unreviewed entries).

Sub-pathway: 7,8-diaminononanoate from 8-amino-7-oxononanoate (SAM route)
Step 1 of 1: adenosylmethionine--8-amino-7-oxononanoate transaminase (EC 2.6.1.62). Genes: bioA (H3H51_02720, A0A7W4LIP2)
  (8S)-8-amino-7-oxononanoate + S-adenosyl-L-methionine = S-adenosyl-4-methylsulfanyl-2-oxobutanoate + (7R,8S)-7,8-diammoniononanoate [RHEA:16861]

Sub-pathway: biotin from 7,8-diaminononanoate
Step 1 of 2: dethiobiotin synthase (EC 6.3.3.3). Genes: bioD (H3H51_02350, A0A7W4LIR6)
  (7R,8S)-7,8-diammoniononanoate + CO2 + ATP = (4R,5S)-dethiobiotin + ADP + phosphate + 3 H(+) [RHEA:15805]
Step 2 of 2: biotin synthase (EC 2.8.1.6). Genes: bioB (H3H51_02370, A0A7W4Q8Y5)
  (4R,5S)-dethiobiotin + (sulfur carrier)-SH + 2 reduced [2Fe-2S]-[ferredoxin] + 2 S-adenosyl-L-methionine = (sulfur carrier)-H + biotin + 2 5'-deoxyadenosine + 2 L-methionine + 2 oxidized [2Fe-2S]-[ferredoxin] [RHEA:22060]

Not placed at a step:
Member: malonyl-[acyl-carrier protein] O-methyltransferase (EC 2.1.1.197). Genes: bioC (H3H51_02355, A0A7W4LIL2)
  malonyl-[ACP] + S-adenosyl-L-methionine = malonyl-[ACP] methyl ester + S-adenosyl-L-homocysteine [RHEA:17105]
Member: 8-amino-7-oxononanoate synthase (EC 2.3.1.47). Genes: bioF (H3H51_02365, A0A7W4Q8P9)
  6-carboxyhexanoyl-[ACP] + L-alanine + H(+) = (8S)-8-amino-7-oxononanoate + holo-[ACP] + CO2 [RHEA:42288]
